Pathway: Other glycan degradation - Isoptericola dokdonensis
KEGG pathway ido00511
Organism: Isoptericola dokdonensis (Prokaryotes > Bacteria > Actinomycetota > Isoptericola)
The steps and any description are KEGG's general ones. This genome's genes are matched to them by orthology.
Class: Metabolism > Glycan biosynthesis and metabolism

## Genes
- exo_I (I598_1267): Beta-hexosaminidase [K12373; EC 3.2.1.52]
- I598_3165: Beta-N-acetylhexosaminidase [K12373; EC 3.2.1.52]
- csxA (I598_3474): Exo-beta-D-glucosaminidase precursor [K01192; EC 3.2.1.25]
- I598_3447: hypothetical protein [K15923; EC 3.2.1.51]
